Nicotinate and nicotinamide metabolism - Macrosteles quadrilineatus (aster leafhopper)
KEGG pathway mqu00760
Organism: Macrosteles quadrilineatus (aster leafhopper) (Eukaryotes > Animals > Insects > other Insecta)
Derived from the reference map by orthology, which does not show that the pathway is active here.
Class: Metabolism > Metabolism of cofactors and vitamins

Reactions
* Nicotinate D-ribonucleotide <=> Deamino-NAD+. ATP + Nicotinate D-ribonucleotide <=> Diphosphate + Deamino-NAD+ (R03005, EC 2.7.7.1, 2.7.7.18). Catalysed by nicotinamide mononucleotide adenylyltransferase: 128983621, 129005290.
* Deamino-NAD+ => NAD+. ATP + Deamino-NAD+ + L-Glutamine + H2O <=> AMP + Diphosphate + NAD+ + L-Glutamate (R00257, EC 6.3.5.1). Catalysed by NAD+ synthase (glutamine-hydrolysing): Nadsyn (128988814).
* Nicotinate D-ribonucleotide <=> Nicotinate. Nicotinate D-ribonucleotide + Diphosphate + ADP + Orthophosphate <=> Nicotinate + 5-Phospho-alpha-D-ribose 1-diphosphate + ATP + H2O + H+ (R01724, EC 6.3.4.21). Catalysed by nicotinate phosphoribosyltransferase: Naprt (128988660), 128988843.
* Nicotinate D-ribonucleotide => Nicotinate D-ribonucleoside. Nicotinate D-ribonucleotide + H2O <=> Nicotinate D-ribonucleoside + Orthophosphate (R03346, EC 3.1.3.5). Catalysed by 5'-nucleotidase: Nt5b (128983726), 128993810; 5'-nucleotidase: 128985088, 128986174, 128986176, 128986922, 128989028, 128989952, 128991980, 128993178.
* Nicotinate D-ribonucleoside <=> Nicotinate. Nicotinate D-ribonucleoside + Orthophosphate <=> Nicotinate + alpha-D-Ribose 1-phosphate + H+ (R02295, EC 2.4.2.1). Catalysed by purine-nucleoside phosphorylase: 129003168, 129003857.
* Nicotinate D-ribonucleoside => Nicotinate D-ribonucleotide. Nicotinate D-ribonucleotide + ADP <=> Nicotinate D-ribonucleoside + ATP (R03347, EC 2.7.1.173). Catalysed by nicotinamide/nicotinate riboside kinase: 129002216, 129002347, 129002626, 129002776.
* NAD+ => Nicotinamide. NAD+ + H2O <=> Nicotinamide + ADP-ribose (R00102, EC 3.2.2.6). Catalysed by NAD(+) hydrolase SARM1: Sarm (129004640).
* Nicotinamide D-ribonucleotide <=> NAD+. ATP + Nicotinamide D-ribonucleotide <=> Diphosphate + NAD+ (R00137, EC 2.7.7.1, 2.7.7.18). Catalysed by nicotinamide mononucleotide adenylyltransferase: 128983621, 129005290.
* NAD+ => NADP+. ATP + NAD+ <=> ADP + NADP+ (R00104, EC 2.7.1.23). Catalysed by NAD+ kinase: 128988365, Nadk2 (128998162).
* NAD+ => Nicotinamide. NAD+ + Histone N6-acetyl-L-lysine + H2O <=> Nicotinamide + Histone-L-lysine + O-Acetyl-ADP-ribose + H+ (R10633, EC 2.3.1.286). Catalysed by NAD-dependent protein deacetylase sirtuin 1: Sirt1 (128986305); NAD-dependent protein deacetylase sirtuin 2: Sirt2 (128987334); NAD-dependent protein deacetylase sirtuin 3: 128986505; NAD-dependent protein deacetylase/lipoamidase sirtuin 4: 128993940; NAD-dependent protein deacetylase sirtuin 5: 129001150, 129001658; NAD-dependent protein deacetylase sirtuin 6: 128987284, 129003172; NAD-dependent protein deacetylase sirtuin 7: Sirt7 (129000784).
* NAD+ => Nicotinamide. NAD+ + Protein N6-acetyl-L-lysine + H2O <=> Nicotinamide + Protein lysine + O-Acetyl-ADP-ribose + H+ (R10634, EC 2.3.1.286). Catalysed by NAD-dependent protein deacetylase sirtuin 1: Sirt1; NAD-dependent protein deacetylase sirtuin 2: Sirt2; NAD-dependent protein deacetylase sirtuin 3: 128986505; NAD-dependent protein deacetylase/lipoamidase sirtuin 4: 128993940; NAD-dependent protein deacetylase sirtuin 5: 129001150, 129001658; NAD-dependent protein deacetylase sirtuin 6: 128987284, 129003172; NAD-dependent protein deacetylase sirtuin 7: Sirt7.
* NAD+ <=> NADP+. NADPH + NAD+ + H+ <=> NADP+ + NADH + H+ (R13176, EC 7.1.1.1). Catalysed by proton-translocating NAD(P)+ transhydrogenase: 128992421.
* Nicotinamide D-ribonucleotide => Nicotinamide-beta-riboside. Nicotinamide D-ribonucleotide + H2O <=> Nicotinamide-beta-riboside + Orthophosphate (R02323, EC 3.1.3.5). Catalysed by 5'-nucleotidase: Nt5b, 128993810; 5'-nucleotidase: 128985088, 128986174, 128986176, 128986922, 128989028, 128989952, 128991980, 128993178.
* Nicotinamide-beta-riboside <=> Nicotinamide. Nicotinamide-beta-riboside + Orthophosphate <=> Nicotinamide + alpha-D-Ribose 1-phosphate (R02294, EC 2.4.2.1). Catalysed by purine-nucleoside phosphorylase: 129003168, 129003857.
* Nicotinamide-beta-riboside => Nicotinamide D-ribonucleotide. ATP + Nicotinamide-beta-riboside <=> ADP + Nicotinamide D-ribonucleotide (R02324, EC 2.7.1.22). Catalysed by nicotinamide/nicotinate riboside kinase: 129002216, 129002347, 129002626, 129002776.
